One subsystem of EMBL GEMs Sulfurihydrogenibium subterraneum DSM 15120, a genome-scale metabolic model of Sulfurihydrogenibium subterraneum DSM 15120: 6 reactions and 4 genes.
The model file names no subsystems; reactions are grouped by the subsystem or pathway that their identifiers have in BiGG, VMH, KEGG or MetaCyc, so a group may be only a fragment of its pathway.

1. Dihydroxy acid dehydratase  2 3 dihydroxy 3 methylpentanoate
   (R)-2,3-Dihydroxy-3-methylpentanoate => H2O + R 2 Oxo 3 methylpentanoate  (cytosol)
   Genes: WP_028949843.1

2. Isoleucine dehydrogenase, EC 1.4.1.20, 1.4.1.9
   H2O + L-Isoleucine + NAD+ <=> H+ + NADH + Ammonium + R 2 Oxo 3 methylpentanoate  (cytosol)

3. Ornithine carbamoyltransferase, EC 2.1.3.3
   Carbamoyl phosphate + L Ornithine <=> L-Citrulline + H+ + Phosphate  (cytosol)
   Genes: WP_028949890.1

4. Phosphoribosyl AMP cyclohydrolase, EC 3.5.4.19
   H+ + H2O + 1-(5-Phosphoribosyl)-AMP => 1-(5-Phosphoribosyl)-5-[(5-phosphoribosylamino)methylideneamino]imidazole-4-carboxamide  (cytosol)
   Genes: WP_028951280.1

5. Histidinol phosphate transaminase, EC 2.6.1.9
   L-Glutamate + 3-(Imidazol-4-yl)-2-oxopropyl phosphate => 2-Oxoglutarate + H+ + L-Histidinol phosphate  (cytosol)
   Genes: WP_028950721.1

6. Ornithine transaminase, EC 2.6.1.13
   2-Oxoglutarate + L Ornithine => L-Glutamate + L-Glutamate 5-semialdehyde  (cytosol)

Subsystem: Amino acids and related molecules